Arachidonic acid metabolism - Culicoides brevitarsis
KEGG pathway cbri00590
Organism: Culicoides brevitarsis (Eukaryotes > Animals > Insects > Diptera)
The steps and any description are KEGG's general ones. This genome's genes are matched to them by orthology.
Class: Metabolism > Lipid metabolism

Reactions:
  Phosphatidylcholine <=> Arachidonate. Phosphatidylcholine + H2O <=> 1-Acyl-sn-glycero-3-phosphocholine + Arachidonate (R01317, EC 3.1.1.4). Catalysed by secretory phospholipase A2: 134826962, 134829152, GXIVsPLA2 (134830991), 134833832, 134838512; calcium-independent phospholipase A2: 134833396, 134838475.
  Prostaglandin F2alpha => 15-Keto-prostaglandin F2alpha. Prostaglandin F2alpha + NAD+ <=> 15-Keto-prostaglandin F2alpha + NADH + H+ (R02683, EC 1.1.1.141). Catalysed by 15-hydroxyprostaglandin dehydrogenase (NAD): 134828479, 134831291, 134832791.
  Prostaglandin H2 <=> Prostaglandin E2 (R02265, EC 5.3.99.3). Catalysed by microsomal prostaglandin-E synthase 2: Su(P) (134831122); cytosolic prostaglandin-E synthase: p23 (134827250).
  Prostaglandin E2 => (5Z,13E)-11alpha-Hydroxy-9,15-dioxoprost-5,13-dienoate. Prostaglandin E2 + NAD+ <=> (5Z,13E)-11alpha-Hydroxy-9,15-dioxoprost-5,13-dienoate + NADH + H+ (R02580, EC 1.1.1.141). Catalysed by 15-hydroxyprostaglandin dehydrogenase (NAD): 134828479, 134831291, 134832791.
  (5Z,13E)-11alpha-Hydroxy-9,15-dioxoprost-5,13-dienoate => (5Z)-11alpha-Hydroxy-9,15-dioxoprostanoate. (5Z)-11alpha-Hydroxy-9,15-dioxoprostanoate + NAD+ <=> (5Z,13E)-11alpha-Hydroxy-9,15-dioxoprost-5,13-dienoate + NADH + H+ (R04556, EC 1.3.1.48). Catalysed by prostaglandin reductase 1: 134830354.
  (5Z,13E)-11alpha-Hydroxy-9,15-dioxoprost-5,13-dienoate => (5Z)-11alpha-Hydroxy-9,15-dioxoprostanoate. (5Z)-11alpha-Hydroxy-9,15-dioxoprostanoate + NADP+ <=> (5Z,13E)-11alpha-Hydroxy-9,15-dioxoprost-5,13-dienoate + NADPH + H+ (R04557, EC 1.3.1.48). Catalysed by prostaglandin reductase 1: 134830354.
  Prostaglandin H2 <=> Prostaglandin D2 (R02266, EC 5.3.99.2). Catalysed by prostaglandin-H2 D-isomerase / glutathione transferase: GstS1 (134827312).
  Leukotriene A4 => Leukotriene B4. Leukotriene A4 + H2O <=> Leukotriene B4 (R03057, EC 3.3.2.6). Catalysed by leukotriene-A4 hydrolase: 134831211, 134836437.
  Leukotriene B4 => 12-Keto-leukotriene B4. Leukotriene B4 + NAD+ <=> 12-Keto-leukotriene B4 + H+ + NADH (R03863, EC 1.3.1.48). Catalysed by prostaglandin reductase 1: 134830354.
  Leukotriene B4 => 12-Keto-leukotriene B4. Leukotriene B4 + NADP+ <=> 12-Keto-leukotriene B4 + H+ + NADPH (R03864, EC 1.3.1.48). Catalysed by prostaglandin reductase 1: 134830354.
  Leukotriene C4 => Leukotriene D4. Leukotriene C4 + H2O <=> Leukotriene D4 + L-Glutamate (R09875, EC 3.4.19.14). Catalysed by gamma-glutamyltranspeptidase / glutathione hydrolase / leukotriene-C4 hydrolase: 134833859, 134834663, 134836565.

Other genes on the map:
  134829143
